Pathway: Polycyclic aromatic hydrocarbon degradation - Sinorhizobium terangae
KEGG pathway steg00624
Organism: Sinorhizobium terangae (Prokaryotes > Bacteria > Alphaproteobacteria > Sinorhizobium)
Genes are placed on KEGG's reference pathway by orthology. The organism may not use every step.
Class: Metabolism > Xenobiotics biodegradation and metabolism

Reactions
Phthalate => cis-4,5-Dihydroxycyclohexa-1(6),2-diene-1,2-dicarboxylate. Phthalate + Oxygen + NADH + H+ <=> cis-4,5-Dihydroxycyclohexa-1(6),2-diene-1,2-dicarboxylate + NAD+ (R03630, EC 1.14.12.7). Catalysed by phthalate 4,5-dioxygenase: QA637_22935.
4,5-Dihydroxyphthalate => 3,4-Dihydroxybenzoate. 4,5-Dihydroxyphthalate <=> 3,4-Dihydroxybenzoate + CO2 (R01635, EC 4.1.1.55). Catalysed by 4,5-dihydroxyphthalate decarboxylase: QA637_22960.
3,4-Dihydroxybenzoate => 3-Carboxy-cis,cis-muconate. 3,4-Dihydroxybenzoate + Oxygen <=> 3-Carboxy-cis,cis-muconate (R01631, EC 1.13.11.3). Catalysed by protocatechuate 3,4-dioxygenase, alpha subunit: pcaG (QA637_27535); protocatechuate 3,4-dioxygenase, beta subunit: pcaH (QA637_27540).
4-Hydroxyphthalate => 3-Hydroxybenzoate. 4-Hydroxyphthalate <=> 3-Hydroxybenzoate + CO2 (R05375, EC 4.1.1.55). Catalysed by 4,5-dihydroxyphthalate decarboxylase: QA637_22960.
Fluorene => Fluoren-9-ol. Fluorene + Oxygen + NADH + H+ <=> Fluoren-9-ol + NAD+ + H2O (R05422, EC 1.14.12.12, 1.14.12.-). Catalysed by naphthalene 1,2-dioxygenase ferredoxin component: QA637_22930.
Fluorene => (+)-(3S,4R)-cis-3,4-Dihydroxy-3,4-dihydrofluorene. Fluorene + Oxygen + NADH + H+ <=> (+)-(3S,4R)-cis-3,4-Dihydroxy-3,4-dihydrofluorene + NAD+ (R05423, EC 1.14.12.12). Catalysed by naphthalene 1,2-dioxygenase ferredoxin component: QA637_22930.
Anthracene => Anthracene-cis-1,2-dihydrodiol. Anthracene + Oxygen + NADH + H+ <=> Anthracene-cis-1,2-dihydrodiol + NAD+ (R07704, EC 1.14.12.12). Catalysed by naphthalene 1,2-dioxygenase ferredoxin component: QA637_22930.
Benzo[a]pyrene => Benzo[a]pyrene-cis-9,10-dihydrodiol. Benzo[a]pyrene + Oxygen + NADH + H+ <=> Benzo[a]pyrene-cis-9,10-dihydrodiol + NAD+ (R09159, EC 1.14.12.12). Catalysed by naphthalene 1,2-dioxygenase ferredoxin component: QA637_22930.
